# Alanine, aspartate and glutamate metabolism - Streptomyces aquilus
KEGG pathway saqu00250
Organism: Streptomyces aquilus (Prokaryotes > Bacteria > Actinomycetota > Streptomyces)
Genes are placed on KEGG's reference pathway by orthology. The organism may not use every step.
Class: Metabolism > Amino acid metabolism

GABA (gamma-Aminobutyrate) shunt (module M00027, complete in this genome)
(1) L-Glutamate => 4-Aminobutanoate. L-Glutamate <=> 4-Aminobutanoate + CO2 (R00261, EC 4.1.1.15). Catalysed by glutamate decarboxylase: EJC51_27270.
(2) 4-Aminobutanoate <=> Succinate semialdehyde. 4-Aminobutanoate + 2-Oxoglutarate <=> Succinate semialdehyde + L-Glutamate (R01648, EC 2.6.1.19). Catalysed by 4-aminobutyrate aminotransferase: EJC51_37660; 4-aminobutyrate aminotransferase / (S)-3-amino-2-methylpropionate transaminase / 5-aminovalerate transaminase: gabT (EJC51_34525).
(3) Succinate semialdehyde => Succinate. Succinate semialdehyde + NAD+ + H2O <=> Succinate + NADH + H+ (R00713, EC 1.2.1.16). Catalysed by succinate-semialdehyde dehydrogenase / glutarate-semialdehyde dehydrogenase: EJC51_08460, EJC51_29615, EJC51_45355. Alternatively: Succinate semialdehyde + NADP+ + H2O <=> Succinate + NADPH + H+ (R00714, EC 1.2.1.16, 1.2.1.79). Catalysed by succinate-semialdehyde dehydrogenase / glutarate-semialdehyde dehydrogenase: EJC51_08460, EJC51_29615, EJC51_45355.

Further reactions
* L-Glutamate <=> Ammonia + 2-Oxoglutarate. L-Glutamate + NAD+ + H2O <=> 2-Oxoglutarate + Ammonia + NADH + H+ (R00243, EC 1.4.1.2, 1.4.1.3). Catalysed by glutamate dehydrogenase (NAD(P)+): EJC51_39575; glutamate dehydrogenase: EJC51_20440.
* L-Glutamate <=> Ammonia + 2-Oxoglutarate. L-Glutamate + NADP+ + H2O <=> 2-Oxoglutarate + Ammonia + NADPH + H+ (R00248, EC 1.4.1.13, 1.4.1.3). Catalysed by glutamate dehydrogenase (NAD(P)+): EJC51_39575; glutamate synthase (NADPH) large chain: EJC51_13730; glutamate synthase (NADPH) small chain: EJC51_13155, EJC51_13725.
* L-Glutamine + 2-Oxoglutarate => L-Glutamate. 2 L-Glutamate + NADP+ <=> L-Glutamine + 2-Oxoglutarate + NADPH + H+ (R00114, EC 1.4.1.13). Catalysed by glutamate synthase (NADPH) large chain: EJC51_13730; glutamate synthase (NADPH) small chain: EJC51_13155, EJC51_13725.
* L-Glutamate => L-Glutamine. ATP + L-Glutamate + Ammonia <=> ADP + Orthophosphate + L-Glutamine (R00253, EC 6.3.1.2). Catalysed by glutamine synthetase: EJC51_10710, glnA (EJC51_14675), EJC51_14750, EJC51_14910, EJC51_39735, EJC51_43180.
* L-Glutamine => Ammonia + L-Glutamate. L-Glutamine + H2O <=> L-Glutamate + Ammonia (R00256, EC 3.5.1.2, 6.3.5.5). Catalysed by glutaminase: EJC51_06665; carbamoyl-phosphate synthase large subunit: EJC51_00200, EJC51_09970, EJC51_47345; carbamoyl-phosphate synthase small subunit: EJC51_09975; phosphoribosylformylglycinamidine synthase subunit PurQ / glutaminase: purQ (EJC51_23900).
* L-Glutamine => Carbamoyl phosphate. 2 ATP + L-Glutamine + HCO3- + H2O <=> 2 ADP + Orthophosphate + L-Glutamate + Carbamoyl phosphate (R00575, EC 6.3.5.5). Catalysed by carbamoyl-phosphate synthase large subunit: EJC51_00200, EJC51_09970, EJC51_47345; carbamoyl-phosphate synthase small subunit: EJC51_09975.
* L-Glutamine => D-Glucosamine 6-phosphate. L-Glutamine + D-Fructose 6-phosphate <=> L-Glutamate + D-Glucosamine 6-phosphate (R00768, EC 2.6.1.16). Catalysed by glutamine---fructose-6-phosphate transaminase (isomerizing): glmS (EJC51_19240), glmS (EJC51_29320), EJC51_32225.
* L-Glutamine => 5-Phosphoribosylamine. 5-Phosphoribosylamine + Diphosphate + L-Glutamate <=> L-Glutamine + 5-Phospho-alpha-D-ribose 1-diphosphate + H2O (R01072, EC 2.4.2.14). Catalysed by amidophosphoribosyltransferase: EJC51_23870.
* (S)-1-Pyrroline-5-carboxylate <=> L-Glutamate. (S)-1-Pyrroline-5-carboxylate + NAD+ + 2 H2O <=> L-Glutamate + NADH + H+ (R00707, EC 1.2.1.88). Catalysed by 1-pyrroline-5-carboxylate dehydrogenase: pruA (EJC51_33780).
* (S)-1-Pyrroline-5-carboxylate <=> L-Glutamate. (S)-1-Pyrroline-5-carboxylate + NADP+ + 2 H2O <=> L-Glutamate + NADPH + H+ (R00708, EC 1.2.1.88). Catalysed by 1-pyrroline-5-carboxylate dehydrogenase: pruA.
* L-Alanine <=> Pyruvate. L-Alanine + 2-Oxoglutarate <=> Pyruvate + L-Glutamate (R00258, EC 2.6.1.2). Catalysed by alanine-synthesizing transaminase: EJC51_30840, EJC51_37420.
* Pyruvate => L-Alanine. L-Alanine + NAD+ + H2O <=> Pyruvate + Ammonia + NADH + H+ (R00396, EC 1.4.1.1). Catalysed by alanine dehydrogenase: ald (EJC51_11875).
* L-Aspartate <=> Oxaloacetate. L-Aspartate + 2-Oxoglutarate <=> Oxaloacetate + L-Glutamate (R00355, EC 2.6.1.1). Catalysed by aspartate aminotransferase: EJC51_28940.
* L-Aspartate => Oxaloacetate. L-Aspartate + H2O + Oxygen <=> Oxaloacetate + Ammonia + Hydrogen peroxide (R00357, EC 1.4.3.16). Catalysed by L-aspartate oxidase: EJC51_27435.
* L-Aspartate => Fumarate. L-Aspartate <=> Fumarate + Ammonia (R00490, EC 4.3.1.1). Catalysed by aspartate ammonia-lyase: aspA (EJC51_06670).
* L-Aspartate => N6-(1,2-Dicarboxyethyl)-AMP. GTP + IMP + L-Aspartate <=> GDP + Orthophosphate + N6-(1,2-Dicarboxyethyl)-AMP (R01135, EC 6.3.4.4). Catalysed by adenylosuccinate synthase: EJC51_26545.
* N6-(1,2-Dicarboxyethyl)-AMP => Fumarate. N6-(1,2-Dicarboxyethyl)-AMP <=> Fumarate + AMP (R01083, EC 4.3.2.2). Catalysed by adenylosuccinate lyase: EJC51_08750.
* L-Aspartate => N-Carbamoyl-L-aspartate. Carbamoyl phosphate + L-Aspartate <=> Orthophosphate + N-Carbamoyl-L-aspartate (R01397, EC 2.1.3.2). Catalysed by aspartate carbamoyltransferase catalytic subunit: EJC51_09990.
* L-Aspartate => N-(L-Arginino)succinate. ATP + L-Citrulline + L-Aspartate <=> AMP + Diphosphate + N-(L-Arginino)succinate (R01954, EC 6.3.4.5). Catalysed by argininosuccinate synthase: EJC51_28095.
* N-(L-Arginino)succinate => Fumarate. N-(L-Arginino)succinate <=> Fumarate + L-Arginine (R01086, EC 4.3.2.1). Catalysed by argininosuccinate lyase: argH (EJC51_10475).

Modules complete in this genome
* GABA (gamma-Aminobutyrate) shunt (M00027)
